Propanoate degradation in Sphaerotilus mobilis

Class: Organic acid metabolism. Proteins placed by automatic annotation (unreviewed entries).

Member: aconitate hydratase (EC 4.2.1.3); 2-methylisocitrate dehydratase (EC 4.2.1.99). Genes: EV685_1812 (A0A4Q7LR64)
  citrate = D-threo-isocitrate [RHEA:10336]
  (2S,3R)-3-hydroxybutane-1,2,3-tricarboxylate = 2-methyl-cis-aconitate + H2O [RHEA:17941]
